Nucleocytoplasmic transport - Plasmodium adleri
KEGG pathway plag03013
Organism: Plasmodium adleri (Eukaryotes > Protists > Alveolates > Apicomplexans)
Genes are placed on KEGG's reference pathway by orthology. The organism may not use every step.
Class: Genetic Information Processing > Translation

The exchange of molecules between the nucleus and cytoplasm is mediated through nuclear pore complexes (NPCs) embedded in the nuclear envelope. The NPC is composed of highly conserved, distinct structural modules: the inner pore ring, the cytoplasmic and nuclear rings as well as the cytoplasmic filaments and the nuclear basket. Nuclear transport receptors (e.g. importins and exportins) mediate translocation of cargos through the NPC. Cargo proteins harbouring a nuclear export signal (NES) bind to exportins and Ran-GTP to form an export complex in the nucleoplasm. Nuclear export of bulk mRNA is provided by the non-karyopherin transport proteins TAP-p15 in a Ran-GTP-independent manner. Several EJC factors are known to function in mRNA export.

## Genes
* PADL01_1356100 (39743807): elongation factor 1-alpha [K03231]
* PADL01_0727000 (39741196): 60S ribosomal export protein NMD3 [K07562]
* PADL01_1115800 (39742404): GTP-binding nuclear protein Ran [K07936]
* PADL01_0914200 (39741672): ubiquitin-conjugating enzyme E2 I [K10577]
* PADL01_0208500 (39739761): ATP-dependent RNA helicase UAP56/SUB2 [K12812; EC 5.6.2.7]
* PADL01_1405600 (39743997): RNA-binding protein 8A [K12876]
* PADL01_0723200 (39741158): protein mago nashi [K12877]
* PADL01_0614000 (39740774): THO complex subunit 4 [K12881]
* PADL01_0414700 (39740233): nuclear cap-binding protein subunit 2 [K12883]
* PADL01_0421400 (39740301): ATP-dependent RNA helicase [K13025; EC 5.6.2.7]
* PADL01_1314800 (39743395): exportin-T [K14288]
* PADL01_0301700 (39739876): exportin-1 [K14290]
* PADL01_0814400 (39741365): importin subunit beta-1 [K14293]
* PADL01_1209400 (39742802): partner of Y14 and mago [K14294]
* PADL01_1004000 (39741919): regulator of nonsense transcripts 1 [K14326; EC 5.6.2.5, 5.6.2.3]
* PADL01_0924800 (39741778): regulator of nonsense transcripts 2 [K14327]
* PADL01_0811600 (39741338): importin subunit alpha-6/7 [K15042]
* PADL01_0932000 (39741848): exportin-2 (importin alpha re-exporter) [K18423]
* PADL01_0909300 (39741623): exportin-7 [K18460]
* PADL01_1459000 (39744527): ATP-dependent RNA helicase DDX19/DBP5 [K18655; EC 5.6.2.7]
* PADL01_0625900 (39740893): transportin-1 [K18752]
* PADL01_0523000 (39740545): importin-5 [K20222]
* PADL01_0704700 (39740974): importin-7 [K20223]
* PADL01_0405200 (39740139): transmembrane protein 33 [K20724]
